One subsystem of Gut microbiome atlas model msp_1146, a genome-scale metabolic model of unclassified Clostridiales 1 (metagenomic species pangenome msp_1146): 9 reactions.
The model file names no subsystems; reactions are grouped by the subsystem or pathway that their identifiers have in BiGG, VMH, KEGG or MetaCyc, so a group may be only a fragment of its pathway.

1. 1-(5-Phospho-D-ribosyl)-ATP:pyrophosphate phosphoribosyl-transferase, EC 2.4.2.17
   ATP + PRPP → PPi + Phosphoribosyl-ATP  (cytosol)

2. Phosphoribosyl-ATP pyrophosphohydrolase, EC 3.6.1.31
   H2O + Phosphoribosyl-ATP → PPi + Phosphoribosyl-AMP  (cytosol)

3. 1-(5-phospho-D-ribosyl)-AMP 1,6-hydrolase, EC 3.5.4.19
   H2O + Phosphoribosyl-AMP ⇌ phosphoribosylformiminoaicar-phosphate  (cytosol)

4. N-(5'-Phospho-D-ribosylformimino)-5-amino-1-, EC 5.3.1.16
   phosphoribosylformiminoaicar-phosphate ⇌ phosphoribulosylformimino-AICAR-phosphate  (cytosol)

5. Imidazole-glycerol-3-phosphate synthase, EC 2.4.2.-, 4.1.3.-, 4.3.2.10
   L-Glutamine + phosphoribulosylformimino-AICAR-phosphate → L-Glutamate + H+ + D-erythro-imidazol-glycerol-phosphate + AICAR  (cytosol)

6. 5-Amino-2-oxopentanoate:2-oxoglutarate aminotransferase, EC 2.6.1.9
   2-Oxoglutarate + L-histidinol-phosphate ⇌ L-Glutamate + imidazole acetol-phosphate  (cytosol)

7. D-erythro-1-(Imidazol-4-yl)glycerol 3-phosphate hydro-lyase, EC 4.2.1.19
   D-erythro-imidazol-glycerol-phosphate → H2O + imidazole acetol-phosphate  (cytosol)

8. 4-imidazolone-5-propanoate amidohydrolase, EC 3.5.2.7
   H2O + 4-Imidazolone-5-propanoate → N-Formimino-L-glutamate  (cytosol)

9. L-Histidinol-phosphate phosphohydrolase, EC 3.1.3.15
   H2O + L-histidinol-phosphate → Phosphate + H+ + L-Histidinol  (cytosol)

Subsystem: Histidine metabolism